Prostaglandin biosynthesis in Cepphus grylle

Class: Lipid metabolism. Proteins placed by automatic annotation (unreviewed entries).

Member: prostaglandin-E synthase (EC 5.3.99.3). Genes: Ptges2 (CEPGRY_R09805, A0A7L3RA01)
  prostaglandin H2 = prostaglandin E2 [RHEA:12893]
  prostaglandin H2 = (12S)-hydroxy-(5Z,8E,10E)-heptadecatrienoate + malonaldehyde [RHEA:48644]
Member. Genes: Ptgs1 (CEPGRY_R06735, A0A7L3R9D5)
  (9Z,12Z)-octadecadienoate + AH2 + O2 = (9R)-hydroxy-(10E,12Z)-octadecadienoate + A + H2O [RHEA:75447]
  (9Z,12Z)-octadecadienoate + AH2 + O2 = (13S)-hydroxy-(9Z,11E)-octadecadienoate + A + H2O [RHEA:75451]
  (9Z,12Z)-octadecadienoate + AH2 + O2 = (13R)-hydroxy-(9Z,11E)-octadecadienoate + A + H2O [RHEA:75455]
  (9Z,12Z)-octadecadienoate + AH2 + O2 = (9S)-hydroxy-(10E,12Z)-octadecadienoate + A + H2O [RHEA:75459]
Member. Genes: Ptgs2 (CEPGRY_R03200, A0A7L3RE53)
  (9Z,12Z)-octadecadienoate + AH2 + O2 = (9S)-hydroxy-(10E,12Z)-octadecadienoate + A + H2O [RHEA:75459]
  (9Z,12Z)-octadecadienoate + AH2 + O2 = (9R)-hydroxy-(10E,12Z)-octadecadienoate + A + H2O [RHEA:75447]
  (9Z,12Z)-octadecadienoate + AH2 + O2 = (13S)-hydroxy-(9Z,11E)-octadecadienoate + A + H2O [RHEA:75451]
  (9Z,12Z)-octadecadienoate + AH2 + O2 = (13R)-hydroxy-(9Z,11E)-octadecadienoate + A + H2O [RHEA:75455]
